# RNA processing > pre-mRNA splicing > U6-associated LSm accessory ribonucleoprotein complex > component LSm5

Organism: Triticum dicoccoides
Source: MapMan bin assignment (PLAZA 5.0)

Genes assigned to this bin (2):
- TRIDC1AG036620
- TRIDC1BG041610

Identifier: 16.2.3.5
Parent bin: RNA processing > pre-mRNA splicing > U6-associated LSm accessory ribonucleoprotein complex
